A KEGG organism pathway
Organism: Corynebacterium minutissimum (Prokaryotes > Bacteria > Actinomycetota > Corynebacterium)
Projected from a reference pathway through KEGG orthologs, so not all of it need apply to this organism.

[Reactions]
Palmitoyl-CoA => trans-Hexadec-2-enoyl-CoA. Palmitoyl-CoA + FAD <=> trans-Hexadec-2-enoyl-CoA + FADH2 (R01279, EC 1.3.3.6). Catalysed by acyl-CoA oxidase: acx (NCTC10288_00399).
(S)-3-Hydroxyhexadecanoyl-CoA <=> 3-Oxopalmitoyl-CoA. (S)-3-Hydroxyhexadecanoyl-CoA + NAD+ <=> 3-Oxopalmitoyl-CoA + NADH + H+ (R04737, EC 1.1.1.35). Catalysed by 3-hydroxyacyl-CoA dehydrogenase: fadB (NCTC10288_01964).
Tetradecanoyl-CoA => trans-Tetradec-2-enoyl-CoA. Tetradecanoyl-CoA + FAD <=> trans-Tetradec-2-enoyl-CoA + FADH2 (R03990, EC 1.3.3.6). Catalysed by acyl-CoA oxidase: acx.
(S)-3-Hydroxytetradecanoyl-CoA <=> 3-Oxotetradecanoyl-CoA. (S)-3-Hydroxytetradecanoyl-CoA + NAD+ <=> 3-Oxotetradecanoyl-CoA + NADH (R04739, EC 1.1.1.35). Catalysed by 3-hydroxyacyl-CoA dehydrogenase: fadB.
Lauroyl-CoA => 2-trans-Dodecenoyl-CoA. Lauroyl-CoA + FAD <=> 2-trans-Dodecenoyl-CoA + FADH2 (R03857, EC 1.3.3.6). Catalysed by acyl-CoA oxidase: acx.
(S)-3-Hydroxydodecanoyl-CoA <=> 3-Oxododecanoyl-CoA. (S)-3-Hydroxydodecanoyl-CoA + NAD+ <=> 3-Oxododecanoyl-CoA + NADH + H+ (R04741, EC 1.1.1.35). Catalysed by 3-hydroxyacyl-CoA dehydrogenase: fadB.
Decanoyl-CoA => trans-Dec-2-enoyl-CoA. Decanoyl-CoA + FAD <=> trans-Dec-2-enoyl-CoA + FADH2 (R04754, EC 1.3.3.6). Catalysed by acyl-CoA oxidase: acx.
(S)-Hydroxydecanoyl-CoA <=> 3-Oxodecanoyl-CoA. (S)-Hydroxydecanoyl-CoA + NAD+ <=> 3-Oxodecanoyl-CoA + NADH + H+ (R04743, EC 1.1.1.35). Catalysed by 3-hydroxyacyl-CoA dehydrogenase: fadB.
Octanoyl-CoA => trans-Oct-2-enoyl-CoA. Octanoyl-CoA + FAD <=> trans-Oct-2-enoyl-CoA + FADH2 (R03777, EC 1.3.3.6). Catalysed by acyl-CoA oxidase: acx.
(S)-3-Hydroxyoctanoyl-CoA <=> 3-Oxooctanoyl-CoA. (S)-3-Hydroxyoctanoyl-CoA + NAD+ <=> 3-Oxooctanoyl-CoA + NADH + H+ (R04745, EC 1.1.1.35). Catalysed by 3-hydroxyacyl-CoA dehydrogenase: fadB.
Hexanoyl-CoA => trans-Hex-2-enoyl-CoA. Hexanoyl-CoA + FAD <=> trans-Hex-2-enoyl-CoA + FADH2 (R04751, EC 1.3.3.6). Catalysed by acyl-CoA oxidase: acx.
(S)-Hydroxyhexanoyl-CoA <=> 3-Oxohexanoyl-CoA. (S)-Hydroxyhexanoyl-CoA + NAD+ <=> 3-Oxohexanoyl-CoA + NADH + H+ (R04748, EC 1.1.1.35). Catalysed by 3-hydroxyacyl-CoA dehydrogenase: fadB.
3-Oxohexanoyl-CoA <=> Butanoyl-CoA + Acetyl-CoA. Acetyl-CoA + Butanoyl-CoA <=> CoA + 3-Oxohexanoyl-CoA (R01177, EC 2.3.1.9). Catalysed by acetyl-CoA C-acetyltransferase: fadA2 (NCTC10288_00400), bktB (NCTC10288_01963).
Butanoyl-CoA => Crotonoyl-CoA. Butanoyl-CoA + FAD <=> FADH2 + Crotonoyl-CoA (R01175, EC 1.3.3.6). Catalysed by acyl-CoA oxidase: acx.
(S)-3-Hydroxybutanoyl-CoA <=> Acetoacetyl-CoA. (S)-3-Hydroxybutanoyl-CoA + NAD+ <=> Acetoacetyl-CoA + NADH + H+ (R01975, EC 1.1.1.35). Catalysed by 3-hydroxyacyl-CoA dehydrogenase: fadB.
Acetoacetyl-CoA <=> Acetyl-CoA. 2 Acetyl-CoA <=> CoA + Acetoacetyl-CoA (R00238, EC 2.3.1.9). Catalysed by acetyl-CoA C-acetyltransferase: fadA2, bktB.
Hexadecanoic acid <=> Palmitoyl-CoA. ATP + Hexadecanoic acid + CoA <=> AMP + Palmitoyl-CoA + Diphosphate (R01280, EC 6.2.1.3). Catalysed by long-chain-fatty-acid---CoA ligase: fadD5 (NCTC10288_00625), fadD3 (NCTC10288_02246), fadD2 (NCTC10288_02247).
Glutaryl-CoA => Crotonoyl-CoA. Glutaryl-CoA + FAD <=> FADH2 + Crotonoyl-CoA + CO2 (R02487, EC 1.3.8.6). Catalysed by glutaryl-CoA dehydrogenase: fadE1 (NCTC10288_01893), NCTC10288_01966.

Name of this pathway: Fatty acid degradation - Corynebacterium minutissimum
KEGG pathway cmin00071
Class: Metabolism > Lipid metabolism

[Modules complete in this genome]
beta-Oxidation, acyl-CoA synthesis (M00086)
